Organism: Sulfurisphaera tokodaii 7, genome GCF_000011205.1 (Crenarchaeota); 4 of 10 orthologous groups of one pathway present.

- PorA, Pyruvate:ferredoxin oxidoreductase or related 2-oxoacid:ferredoxin oxidoreductase, alpha subunit (COG0674; EC 1.2.7.1): STK_RS08555 (WP_010979581.1, 386 aa), STK_RS10000 (WP_052846988.1, 396 aa), STK_RS12715 (WP_010980386.1, 627 aa), STK_RS13400 (WP_052847039.1, 622 aa)
- PorB, Pyruvate:ferredoxin oxidoreductase or related 2-oxoacid:ferredoxin oxidoreductase, beta subunit (COG1013; EC 1.2.7.1): STK_RS08560 (WP_052846976.1, 297 aa), STK_RS09995 (WP_052846652.1, 301 aa), STK_RS12710 (WP_010980384.1, 305 aa), STK_RS13395 (WP_010980518.1, 304 aa)
- PorG, Pyruvate:ferredoxin oxidoreductase or related 2-oxoacid:ferredoxin oxidoreductase, gamma subunit (COG1014; EC 1.2.7.1): STK_RS04085 (WP_010978724.1, 186 aa), STK_RS08545 (WP_010979580.1, 181 aa), STK_RS10010 (WP_052846654.1, 184 aa), STK_RS12715 (WP_010980386.1, 627 aa), STK_RS13400 (WP_052847039.1, 622 aa)
- PorD, Pyruvate:ferredoxin oxidoreductase or related 2-oxoacid:ferredoxin oxidoreductase, delta subunit (COG1144; EC 1.2.7.1): STK_RS08550 (WP_052846589.1, 88 aa), STK_RS10005 (WP_052846653.1, 87 aa)
Not found in this genome: AcoB (COG0022), AceF (COG0508), AcoA (COG1071), PflD (COG1882), AceE (COG2609), PDC1 (COG3961)

Pathway or system: Pyruvate oxidation.
